1-deoxy-D-xylulose 5-phosphate biosynthesis in Streptomyces luteogriseus

Class: Metabolic intermediate biosynthesis. Proteins placed by automatic annotation (unreviewed entries).

Sub-pathway: 1-deoxy-D-xylulose 5-phosphate from D-glyceraldehyde 3-phosphate and pyruvate
Step 1 of 1: 1-deoxy-D-xylulose-5-phosphate synthase (EC 2.2.1.7). Genes: dxs (BJ965_000969, A0A7W7DKR1), dxs (BJ965_001710, A0A7W7GGX6)
  D-glyceraldehyde 3-phosphate + pyruvate + H(+) = 1-deoxy-D-xylulose 5-phosphate + CO2 [RHEA:12605]
